Organism: Formicincola oecophyllae F3b2, genome GCF_006542395.2 (Alphaproteobacteria); 7 of 12 orthologous groups of one pathway present.

- ribA, GTP cyclohydrolase II (COG0807; EC 3.5.4.25): E3E12_RS04455 (WP_141443260.1, 456 aa)
  GTP + 4 H2O = 2,5-diamino-6-hydroxy-4-(5-phosphoribosylamino)-pyrimidine + formate + 2 phosphate + 3 H(+)
- RibD1, Diaminohydroxyphosphoribosylaminopyrimidine deaminase (COG0117; EC 3.5.4.26): E3E12_RS04445 (WP_141443258.1, 363 aa)
  2,5-diamino-6-hydroxy-4-(5-phosphoribosylamino)-pyrimidine + H2O + H(+) = 5-amino-6-(5-phospho-D-ribosylamino)uracil + NH4(+)
- RibD2, 5-amino-6-(5-phosphoribosylamino)uracil reductase (COG1985; EC 1.1.1.193): E3E12_RS04445 (WP_141443258.1, 363 aa)
  5-amino-6-(5-phospho-D-ribitylamino)uracil + NADP(+) = 5-amino-6-(5-phospho-D-ribosylamino)uracil + NADPH + H(+)
- RibB, 3,4-dihydroxy-2-butanone 4-phosphate synthase (COG0108; EC 4.1.99.12): E3E12_RS04455 (WP_141443260.1, 456 aa)
  D-ribulose 5-phosphate = (2S)-2-hydroxy-3-oxobutyl phosphate + formate + H(+)
- RibE, 6,7-dimethyl-8-ribityllumazine synthase (COG0054; EC 2.5.1.78): E3E12_RS04460 (WP_141443261.1, 160 aa)
  (2S)-2-hydroxy-3-oxobutyl phosphate + 5-amino-6-(D-ribitylamino)uracil = 6,7-dimethyl-8-(1-D-ribityl)lumazine + phosphate + 2 H2O + H(+)
- RibC, Riboflavin synthase (COG0307; EC 2.5.1.9): E3E12_RS04450 (WP_141443259.1, 231 aa)
  2 6,7-dimethyl-8-(1-D-ribityl)lumazine + H(+) = 5-amino-6-(D-ribitylamino)uracil + riboflavin
- RibF1, FAD synthase (COG0196; EC 2.7.7.2): E3E12_RS03645 (WP_240810562.1, 348 aa)
  FMN + ATP + H(+) = FAD + diphosphate
Not found in this genome: gch3 (COG2429), ArfB (COG1402), RibCA (COG1731), RifK (COG1339), RibL (COG0615)

Pathway or system: Riboflavin/FAD biosynthesis.
